A KEGG organism pathway
Organism: Arcobacter iocasae (Prokaryotes > Bacteria > Campylobacterota > Arcobacter)
Derived from the reference map by orthology, which does not show that the pathway is active here.
Only part of this genome's gene assignments is listed here.

[Reactions]
  Urea => CO2. Urea + H2O <=> CO2 + 2 Ammonia (R00131, EC 3.5.1.5). Catalysed by urease subunit alpha: ureC (LXN10_11755); urease subunit gamma/beta: LXN10_11750.
  Urea-1-carboxylate => CO2. Urea-1-carboxylate + H2O <=> 2 CO2 + 2 Ammonia (R00005, EC 3.5.1.54). Catalysed by allophanate hydrolase: atzF (LXN10_04445).
  Urea => HCO3-. Urea + 2 H2O <=> HCO3- + 2 Ammonia (R13420, EC 3.5.1.5). Catalysed by urease subunit alpha: ureC; urease subunit gamma/beta: LXN10_11750.

This pathway is Atrazine degradation - Arcobacter iocasae.
KEGG pathway aie00791
Class: Metabolism > Xenobiotics biodegradation and metabolism
